Gluconeogenesis in Candidatus Evansia muelleri

Genome GCA_000953435.1 (Gammaproteobacteria); 1 of 6 orthologous groups present.

- PckA, Phosphoenolpyruvate carboxykinase, ATP-dependent (COG1866; EC 4.1.1.49): CEM_032 (CDZ16304.1, 521 aa)
  oxaloacetate + ATP = phosphoenolpyruvate + ADP + CO2
Not found in this genome: PpsA (COG0574), PckG (COG1274), Fbp (COG0158), FbpC (COG3855), SuhB (COG0483)
